Lipid A biosynthesis in Coraliomargarita akajimensis DSM 45221

Genome GCF_000025905.1 (Verrucomicrobiota); 9 of 9 orthologous groups present.

- LpxA, Acyl-[acyl carrier protein]--UDP-N-acetylglucosamine O-acyltransferase (COG1043; EC 2.3.1.129): CAKA_RS04220 (WP_013042611.1, 262 aa), CAKA_RS07970 (WP_013043351.1, 258 aa)
  a (3R)-hydroxyacyl-[ACP] + UDP-N-acetyl-alpha-D-glucosamine = a UDP-3-O-[(3R)-3-hydroxyacyl]-N-acetyl-alpha-D-glucosamine + holo-[ACP]
- LpxC, UDP-3-O-acyl-N-acetylglucosamine deacetylase (COG0774; EC 3.5.1.108): CAKA_RS07975 (WP_013043352.1, 443 aa)
  a UDP-3-O-[(3R)-3-hydroxyacyl]-N-acetyl-alpha-D-glucosamine + H2O = a UDP-3-O-[(3R)-3-hydroxyacyl]-alpha-D-glucosamine + acetate
- LpxD, UDP-3-O-[3-hydroxymyristoyl] glucosamine N-acyltransferase (COG1044; EC 2.3.1.191): CAKA_RS07825 (WP_013043322.1, 353 aa)
  a UDP-3-O-[(3R)-3-hydroxyacyl]-alpha-D-glucosamine + a (3R)-hydroxyacyl-[ACP] = a UDP-2-N,3-O-bis[(3R)-3-hydroxyacyl]-alpha-D-glucosamine + holo-[ACP] + H(+)
- LpxB, Lipid A disaccharide synthetase (COG0763; EC 2.4.1.182): CAKA_RS04080 (WP_013042583.1, 397 aa)
  a lipid X + a UDP-2-N,3-O-bis[(3R)-3-hydroxyacyl]-alpha-D-glucosamine = a lipid A disaccharide + UDP + H(+)
- LpxK, Tetraacyldisaccharide-1-P 4'-kinase (Lipid A 4'-kinase) (COG1663; EC 2.7.1.130): CAKA_RS00985 (WP_013041961.1, 415 aa)
  a lipid A disaccharide + ATP = a lipid IVA + ADP + H(+)
- KdsA, 3-deoxy-D-manno-octulosonic acid (KDO) 8-phosphate synthase (COG2877; EC 2.5.1.55): CAKA_RS09040 (WP_013043560.1, 263 aa)
  D-arabinose 5-phosphate + phosphoenolpyruvate + H2O = 3-deoxy-alpha-D-manno-2-octulosonate-8-phosphate + phosphate
- KdsB, CMP-2-keto-3-deoxyoctulosonic acid synthetase (COG1212; EC 2.7.7.38): CAKA_RS09225 (WP_041745881.1, 249 aa)
  3-deoxy-alpha-D-manno-oct-2-ulosonate + CTP = CMP-3-deoxy-beta-D-manno-octulosonate + diphosphate
- KdtA, 3-deoxy-D-manno-octulosonic-acid transferase (COG1519; EC 2.4.99.12;EC 2.4.99.13): CAKA_RS14900 (WP_013044725.1, 434 aa)
  a lipid IVA + CMP-3-deoxy-beta-D-manno-octulosonate = an alpha-Kdo-(2->6)-lipid IVA + CMP + H(+); an alpha-Kdo-(2->6)-lipid IVA + CMP-3-deoxy-beta-D-manno-octulosonate = an alpha-Kdo-(2->4)-alpha-Kdo-(2->6)-lipid IVA + CMP + H(+)
- LpxP, Palmitoleoyl-ACP: Kdo2-lipid-IV acyltransferase (COG1560; EC 2.3.1.242): CAKA_RS12610 (WP_013044276.1, 306 aa)
  (9Z)-hexadecenoyl-[ACP] + alpha-Kdo-(2->4)-alpha-Kdo-(2->6)-lipid IVA (E. coli) = (9Z)-hexadecenoyl-(Kdo)2-lipid IVA (E. coli) + holo-[ACP]
